L-serine biosynthesis in Vibrio genomosp. F6 str. FF-238

Class: Amino-acid biosynthesis. Proteins placed by automatic annotation (unreviewed entries).

Sub-pathway: L-serine from 3-phospho-D-glycerate
Step 1 of 3: phosphoglycerate dehydrogenase (EC 1.1.1.95); 2-oxoglutarate reductase (EC 1.1.1.399). Genes: A130_15150 (A0A1E5D0L2)
  (2R)-3-phosphoglycerate + NAD(+) = 3-phosphooxypyruvate + NADH + H(+) [RHEA:12641]
  (R)-2-hydroxyglutarate + NAD(+) = 2-oxoglutarate + NADH + H(+) [RHEA:49612]
Step 2 of 3: phosphoserine transaminase (EC 2.6.1.52). Genes: serC (A130_05980, A0A1E5CWI7)
  O-phospho-L-serine + 2-oxoglutarate = 3-phosphooxypyruvate + L-glutamate [RHEA:14329]
  4-(phosphooxy)-L-threonine + 2-oxoglutarate = (R)-3-hydroxy-2-oxo-4-phosphooxybutanoate + L-glutamate [RHEA:16573]
Step 3 of 3: phosphoserine phosphatase (EC 3.1.3.3). Genes: A130_16245 (A0A1E5CYW2)
  O-phospho-D-serine + H2O = D-serine + phosphate [RHEA:24873]
  O-phospho-L-serine + H2O = L-serine + phosphate [RHEA:21208]
